Organism: Xanthomonas hortorum pv. vitians. Proteins placed by automatic annotation (unreviewed entries).

Sub-pathway: malonyl-CoA from acetyl-CoA
Step 1 of 1: biotin carboxylase (EC 6.3.4.14). Genes: accC (CFBP498_01350, A0A6V7BA77)
  N(6)-biotinyl-L-lysyl-[protein] + hydrogencarbonate + ATP = N(6)-carboxybiotinyl-L-lysyl-[protein] + ADP + phosphate + H(+) [RHEA:13501]
Step 1 of 1: acetyl-CoA carboxytransferase (EC 2.1.3.15). Genes: accA (CFBP498_23510, A0A6V7DGK0), accD (CFBP498_25090, A0A6V7DMA7)
  N(6)-carboxybiotinyl-L-lysyl-[protein] + acetyl-CoA = N(6)-biotinyl-L-lysyl-[protein] + malonyl-CoA [RHEA:54728]

Pathway: malonyl-CoA biosynthesis (lipid metabolism) in Xanthomonas hortorum pv. vitians.
